Aromatic amino acid biosynthesis in Sanguibacter keddieii DSM 10542

Genome GCF_000024925.1 (Actinomycetota); 18 of 23 orthologous groups present.

- AroG1, 3-deoxy-D-arabino-heptulosonate 7-phosphate (DAHP) synthase (COG0722; EC 2.5.1.54): SKED_RS02335 (WP_012865510.1, 361 aa)
  D-erythrose 4-phosphate + phosphoenolpyruvate + H2O = 7-phospho-2-dehydro-3-deoxy-D-arabino-heptonate + phosphate
- AroG2, 3-deoxy-D-arabino-heptulosonate 7-phosphate (DAHP) synthase (COG3200; EC 2.5.1.54): SKED_RS07740 (WP_012866585.1, 450 aa)
  D-erythrose 4-phosphate + phosphoenolpyruvate + H2O = 7-phospho-2-dehydro-3-deoxy-D-arabino-heptonate + phosphate
- AroB, 3-dehydroquinate synthetase (COG0337; EC 4.2.3.4): SKED_RS08765 (WP_042438916.1, 370 aa)
  7-phospho-2-dehydro-3-deoxy-D-arabino-heptonate = 3-dehydroquinate + phosphate
- AroQ, 3-dehydroquinate dehydratase (COG0757; EC 4.2.1.10): SKED_RS08780 (WP_042437902.1, 144 aa)
  3-dehydroquinate = 3-dehydroshikimate + H2O
- AroE, Shikimate 5-dehydrogenase (COG0169; EC 1.1.1.25): SKED_RS08695 (WP_012866769.1, 284 aa)
  shikimate + NADP(+) = 3-dehydroshikimate + NADPH + H(+)
- AroK, Shikimate kinase (COG0703; EC 2.7.1.71): SKED_RS07090 (WP_042437852.1, 145 aa), SKED_RS08760 (WP_143755700.1, 187 aa), SKED_RS10520 (WP_169310142.1, 198 aa)
  shikimate + ATP = 3-phosphoshikimate + ADP + H(+)
- AroA, 5-enolpyruvylshikimate-3-phosphate synthase (COG0128; EC 2.5.1.19): SKED_RS04625 (WP_012865966.1, 448 aa)
  3-phosphoshikimate + phosphoenolpyruvate = 5-O-(1-carboxyvinyl)-3-phosphoshikimate + phosphate
- AroC, Chorismate synthase (COG0082; EC 4.2.3.5): SKED_RS08755 (WP_012866781.1, 395 aa)
  5-O-(1-carboxyvinyl)-3-phosphoshikimate = chorismate + phosphate
- PheA, Chorismate mutase (COG1605; EC 5.4.99.5): SKED_RS11945 (WP_042439159.1, 103 aa)
  chorismate = prephenate
- AroH, Chorismate mutase AroH (COG4401; EC 5.4.99.5): SKED_RS09735 (WP_012866980.1, 120 aa)
  chorismate = prephenate
- PheA2, Prephenate dehydratase (COG0077; EC 4.2.1.51): SKED_RS12780 (WP_012867577.1, 333 aa)
  prephenate + H(+) = 3-phenylpyruvate + CO2 + H2O
- TyrA, Prephenate dehydrogenase (COG0287; EC 1.3.1.12): SKED_RS12775 (WP_012867576.1, 334 aa)
  prephenate + NAD(+) = 3-(4-hydroxyphenyl)pyruvate + CO2 + NADH
- TrpE, Anthranilate/para-aminobenzoate synthases component I (COG0147): SKED_RS08225 (WP_143755967.1, 374 aa), SKED_RS10185 (WP_012867069.1, 528 aa)
- PabA, Anthranilate/para-aminobenzoate synthase component II (glutamine amidotransferase) (COG0512): SKED_RS00080 (WP_012865063.1, 211 aa)
- TrpD, Anthranilate phosphoribosyltransferase glycosyltransferase domain (COG0547; EC 2.4.2.18): SKED_RS20505 (WP_245534619.1, 345 aa)
  N-(5-phospho-beta-D-ribosyl)anthranilate + diphosphate = 5-phospho-alpha-D-ribose 1-diphosphate + anthranilate
- TrpC, Indole-3-glycerol phosphate synthase (COG0134; EC 4.1.1.48): SKED_RS10170 (WP_012867066.1, 270 aa)
  1-(2-carboxyphenylamino)-1-deoxy-D-ribulose 5-phosphate + H(+) = (1S,2R)-1-C-(indol-3-yl)glycerol 3-phosphate + CO2 + H2O
- TrpA, Tryptophan synthase alpha chain (COG0159; EC 4.2.1.20): SKED_RS10160 (WP_012867064.1, 272 aa)
  (1S,2R)-1-C-(indol-3-yl)glycerol 3-phosphate + L-serine = D-glyceraldehyde 3-phosphate + L-tryptophan + H2O
- TrpB, Tryptophan synthase beta chain (COG0133; EC 4.2.1.20): SKED_RS10165 (WP_012867065.1, 415 aa)
  (1S,2R)-1-C-(indol-3-yl)glycerol 3-phosphate + L-serine = D-glyceraldehyde 3-phosphate + L-tryptophan + H2O
Not found in this genome: AroGA (COG2876), AroD (COG0710), AroK2 (COG1685), TrpF (COG0135), TrpB2 (COG1350)
